Pathway: Streptomycin biosynthesis - Propioniciclava coleopterorum
KEGG pathway prv00521
Organism: Propioniciclava coleopterorum (Prokaryotes > Bacteria > Actinomycetota > Propioniciclava)
The steps and any description are KEGG's general ones. This genome's genes are matched to them by orthology.
Class: Metabolism > Biosynthesis of other secondary metabolites

Streptomycin is an aminocyclitol-aminoglycoside antibiotic produced by Streptomyces griseus. Streptomycin consists of aminocyclitol (streptidine), 6-deoxyhexose (streptose), and N-methyl-L-glucosamine moieties, which are formed by independent biosynthetic pathways. All of the moieties are derived from D-glucose. The streptidine moiety is synthesized via myo-inositol, which is then oxidized at C-1 and transaminated to give scyllo-inosamine. After phosphorylation, the compound is transamidinated by arginine. The same procedure is repeated at the C-3 position. The streptose moiety is made from D-glucose via a dTDP-glucose pathway. The exact biosynthetic route for the N-methyl-L-glucosamine moiety is unknown, though the biosynthetic gene cluster have been proposed.

dTDP-L-Rha biosynthesis, Glc-1P => dTDP-L-Rha (module M00793, complete in this genome):
1. D-Glucose 1-phosphate => dTDP-glucose. dTTP + D-Glucose 1-phosphate <=> Diphosphate + dTDP-glucose (R02328, EC 2.7.7.24). Catalysed by glucose-1-phosphate thymidylyltransferase: G7070_17400, G7070_09680, rfbA (G7070_10790).
2. dTDP-glucose => dTDP-4-oxo-6-deoxy-D-glucose. dTDP-glucose <=> dTDP-4-oxo-6-deoxy-D-glucose + H2O (R06513, EC 4.2.1.46). Catalysed by dTDP-glucose 4,6-dehydratase: rfbB (G7070_10780).
3. dTDP-4-oxo-6-deoxy-D-glucose <=> dTDP-4-dehydro-beta-L-rhamnose (R06514, EC 5.1.3.13). Catalysed by dTDP-4-dehydrorhamnose 3,5-epimerase/reductase: G7070_10785.
4. dTDP-4-dehydro-beta-L-rhamnose => dTDP-L-rhamnose. dTDP-L-rhamnose + NADP+ <=> dTDP-4-dehydro-beta-L-rhamnose + NADPH + H+ (R02777, EC 1.1.1.133). Catalysed by dTDP-4-dehydrorhamnose 3,5-epimerase/reductase: G7070_10785.

Further reactions:
- D-Glucose 1-phosphate <=> D-Glucose 6-phosphate (R08639, EC 5.4.2.2). Catalysed by phosphoglucomutase: G7070_17000.
- D-Glucose => D-Glucose 6-phosphate. ATP + D-Glucose <=> ADP + D-Glucose 6-phosphate (R00299, EC 2.7.1.2). Catalysed by glucokinase: G7070_14010, G7070_16120, G7070_08760, G7070_16965.

Compounds on the reference map, across all species:
D-Glucose; D-Glucose 6-phosphate; D-Glucose 1-phosphate; myo-Inositol; Streptomycin; dTDP-4-dehydro-beta-L-rhamnose; 2,4,6/3,5-Pentahydroxycyclohexanone; dTDP-glucose; Streptidine 6-phosphate; Streptomycin 6-phosphate; 1-Amino-1-deoxy-scyllo-inositol; Dihydrostreptomycin 6-phosphate; 1-Amino-1-deoxy-scyllo-inositol 4-phosphate; 1-Guanidino-1-deoxy-scyllo-inositol 4-phosphate; 1D-1-Guanidino-3-amino-1,3-dideoxy-scyllo-inositol; dTDP-L-rhamnose; dTDP-L-dihydrostreptose; 1D-myo-Inositol 3-phosphate; 1-Guanidino-1-deoxy-scyllo-inositol; 1D-1-Guanidino-1-deoxy-3-dehydro-scyllo-inositol; O-(1->4)-alpha-L-Dihydrostreptosyl-streptidine 6-phosphate; NDP-N-methyl-L-glucosamine; N1-Amidinostreptamine 6-phosphate; dTDP-4-oxo-6-deoxy-D-glucose

Modules complete in this genome:
- dTDP-L-Rha biosynthesis, Glc-1P => dTDP-L-Rha (M00793)

Related pathways:
- Polyketide sugar unit biosynthesis
